Biotin biosynthesis in Brettanomyces nanus

Class: Cofactor biosynthesis. Proteins placed by automatic annotation (unreviewed entries).

Other members. Genes: BIO2 (FOA43_002233, A0A875S0G3)
